Organism: Fragaria vesca
Source: MapMan bin assignment (PLAZA 5.0)

Polypeptide (4):
FvH4_3g00520, FvH4_3g11000, FvH4_4g19680, FvH4_5g08940

Receptor (1):
FvH4_7g29180

MapMan bin: Phytohormone action > signalling peptides > NCRP (non-cysteine-rich-peptide) category > TDL-peptide activity
Identifier: 11.10.1.7
Parent bin: Phytohormone action > signalling peptides > NCRP (non-cysteine-rich-peptide) category
Child terms with annotated genes: Phytohormone action > signalling peptides > NCRP (non-cysteine-rich-peptide) category > TDL-peptide activity > TDL-precursor polypeptide (4); Phytohormone action > signalling peptides > NCRP (non-cysteine-rich-peptide) category > TDL-peptide activity > TDL-peptide receptor (EMS1/MSP1) (1)
